Phyllobacterium_sp__MAG_01__testmultiplegenomes_RAST_fbamodel_SEED_model (TheMEMOLab/SalmonMicrobialGenomeAtlas_SMGA): Starch and sucrose metabolism
Organism: Phyllobacterium sp.
6 reactions and 8 genes.
The model file names no subsystems; reactions are grouped by the subsystem or pathway that their identifiers have in BiGG, VMH, KEGG or MetaCyc, so a group may be only a fragment of its pathway.

reaction | equation | compartment | EC | gene rule | PMID
ATP alpha D glucose 1 phosphate adenylyltransferase | ATP + Glucose-1-phosphate => PPi + ADPglucose | cytosol_0 | 2.7.7.27 | Phyllobacterium_sp._MAG_01__testmultiplegenomes.RAST.CDS.3384 | -
Maltodextrin glucosidase (maltotriose) | H2O + Amylotriose <=> D-Glucose + Maltose | cytosol_0 | 2.4.1.8, 3.2.1.20 | Phyllobacterium_sp._MAG_01__testmultiplegenomes.RAST.CDS.3379 | -
Maltose phosphate 1 beta D glucosyltransferase | Phosphate + Maltose <=> D-Glucose + beta-D-Glucose 1-phosphate | cytosol_0 | 2.4.1.8 | Phyllobacterium_sp._MAG_01__testmultiplegenomes.RAST.CDS.3386 | -
maltose glucohydrolase | H2O + Maltose => 2 D-Glucose | cytosol_0 | 3.2.1.20 | Phyllobacterium_sp._MAG_01__testmultiplegenomes.RAST.CDS.3379 | -
CTP alpha D glucose 1 phosphate cytidylyltransferase | CTP + Glucose-1-phosphate => PPi + CDP-glucose | cytosol_0 | 2.7.7.33 | Phyllobacterium_sp._MAG_01__testmultiplegenomes.RAST.CDS.3276 or Phyllobacterium_sp._MAG_01__testmultiplegenomes.RAST.CDS.3417 | -
cellobiose glucohydrolase | H2O + CELB => 2 D-Glucose | cytosol_0 | 3.2.1.21, 3.2.1.74 | Phyllobacterium_sp._MAG_01__testmultiplegenomes.RAST.CDS.181 or Phyllobacterium_sp._MAG_01__testmultiplegenomes.RAST.CDS.183 or Phyllobacterium_sp._MAG_01__testmultiplegenomes.RAST.CDS.169 | -